Pathway: Cornified envelope formation - Magallana gigas (Pacific oyster)
KEGG pathway crg04382
Organism: Magallana gigas (Pacific oyster) (Eukaryotes > Animals > other Protostomes > Mollusks)
Projected from a reference pathway through KEGG orthologs, so not all of it need apply to this organism.
Class: Organismal Systems > Development and regeneration

Genes:
  105318166: serine palmitoyltransferase 2 [K00654; EC 2.3.1.50]
  105318204: serine palmitoyltransferase 2 [K00654; EC 2.3.1.50]
  105324314: serine palmitoyltransferase 1-like [K00654; EC 2.3.1.50]
  105330505: serine palmitoyltransferase 2 isoform X2 [K00654; EC 2.3.1.50]
  105332650: ceramide glucosyltransferase [K00720; EC 2.4.1.80]
  105335430: ceramide glucosyltransferase [K00720; EC 2.4.1.80]
  105343267: lysosomal acid glucosylceramidase isoform X1 [K01201; EC 3.2.1.45]
  105349057: lysosomal acid glucosylceramidase [K01201; EC 3.2.1.45]
  105320244: PC3-like endoprotease variant B isoform X2 [K01349; EC 3.4.21.75]
  105323116: furin-like protease kpc-1 [K01349; EC 3.4.21.75]
  105337580: furin-like protease kpc-1 isoform X1 [K01349; EC 3.4.21.75]
  105346909: furin-like protease kpc-1 isoform X6 [K01349; EC 3.4.21.75]
  117690912: furin-like isoform X1 [K01349; EC 3.4.21.75]
  117691566: furin-like protease kpc-1 [K01349; EC 3.4.21.75]
  136271308: furin-like protease kpc-1 [K01349; EC 3.4.21.75]
  105319386: bleomycin hydrolase [K01372; EC 3.4.22.40]
  105320511: histidine ammonia-lyase [K01745; EC 4.3.1.3]
  105343833: serine/threonine-protein phosphatase 2A 65 kDa regulatory subunit A alpha isoform isoform X1 [K03456]
  105320707: serine/threonine-protein phosphatase 2A 55 kDa regulatory subunit B alpha isoform [K04354]
  105341231: serine/threonine-protein phosphatase 2A catalytic subunit beta isoform [K04382; EC 3.1.3.16]
  105325617: caspase-14 [K04401; EC 3.4.22.-]
  105327633: uncharacterized protein [K04401; EC 3.4.22.-]
  105344976: 3-ketodihydrosphingosine reductase-like precursor [K04708; EC 1.1.1.102]
  105322845: protein-glutamine gamma-glutamyltransferase K isoform X2 [K05619; EC 2.3.2.13]
  105334492: protein-glutamine gamma-glutamyltransferase K isoform X1 [K05619; EC 2.3.2.13]
  105341629: uncharacterized protein LOC105341629 [K05619; EC 2.3.2.13]
  105344073: coagulation factor XIII A chain [K05619; EC 2.3.2.13]
  105334159: tight junction protein 1 [K05701]
  105329214: collagen alpha-2(IV) chain [K06237]
  105335256: laminin, alpha 3/5 [K06240]
  105332712: integrin alpha-6 isoform X1 [K06485]
  105323601: elastase-1 [K08664; EC 3.4.21.-]
  105338176: trypsin-1 [K08664; EC 3.4.21.-]
  105319211: solute carrier family 27 (fatty acid transporter), member 1/4 [K08745; EC 6.2.1.-]
  105317417: elongation of very long chain fatty acids protein 4 isoform X1 [K10249; EC 2.3.1.199]
  105320683: elongation of very long chain fatty acids protein 4 [K10249; EC 2.3.1.199]
  105324573: elongation of very long chain fatty acids protein 4-like [K10249; EC 2.3.1.199]
  105342352: elongation of very long chain fatty acids protein 4-like [K10249; EC 2.3.1.199]
  105344648: elongation of very long chain fatty acids protein 4 isoform X1 [K10249; EC 2.3.1.199]
  105344649: elongation of very long chain fatty acids protein 4 [K10249; EC 2.3.1.199]
  117684788: elongation of very long chain fatty acids protein AAEL008004-like [K10249; EC 2.3.1.199]
  105327339: dystonin [K10382]
  105339916: serine/threonine-protein phosphatase 2A regulatory subunit B'' subunit beta isoform X1 [K11583]
  105345875: serine/threonine-protein phosphatase 2A regulatory subunit B'' subunit gamma [K11583]
  105324454: serine/threonine-protein phosphatase 2A 56 kDa regulatory subunit alpha isoform isoform X1 [K11584]
  105337161: serine/threonine-protein phosphatase 2A 56 kDa regulatory subunit gamma isoform isoform X1 [K11584]
  117689403: serine/threonine-protein phosphatase 2A 56 kDa regulatory subunit gamma isoform isoform X1 [K11584]
  105345608: (Lyso)-N-acylphosphatidylethanolamine lipase isoform X1 [K13699; EC 2.3.1.51]
  105326285: non-lysosomal glucosylceramidase-like isoform X1 [K17108; EC 3.2.1.45]
  105319482: allene oxide synthase-lipoxygenase protein [K18684; EC 4.2.1.152, 5.4.4.7]
  105339597: short-chain dehydrogenase/reductase family 9C member 7 [K24425; EC 1.1.1.-]
